# Glycerophospholipid metabolism - Deinococcus ficus
KEGG pathway dfc00564
Organism: Deinococcus ficus (Prokaryotes > Bacteria > Deinococcota > Deinococcus)
Projected from a reference pathway through KEGG orthologs, so not all of it need apply to this organism.
Class: Metabolism > Lipid metabolism

[Phosphatidylethanolamine (PE) biosynthesis, PA => PS => PE (module M00093, partly present)]
Step 1: Phosphatidate => CDP-diacylglycerol. CTP + Phosphatidate <=> Diphosphate + CDP-diacylglycerol (R01799, EC 2.7.7.41). Catalysed by phosphatidate cytidylyltransferase: DFI_06495.
Step 2: CDP-diacylglycerol => Phosphatidylserine. Reaction R01800. No gene is listed for this step.
Step 3: Phosphatidylserine => Phosphatidylethanolamine. Phosphatidylserine <=> Phosphatidylethanolamine + CO2 (R02055, EC 4.1.1.65). Catalysed by phosphatidylserine decarboxylase: DFI_09775.

[Further reactions]
  1,2-Diacyl-sn-glycerol => Phosphatidate. ATP + 1,2-Diacyl-sn-glycerol <=> ADP + Phosphatidate (R02240, EC 2.7.1.107). Catalysed by diacylglycerol kinase (ATP): DFI_07380; diacylglycerol kinase (ATP): DFI_06585, DFI_06875, DFI_13330, DFI_13370.
  sn-Glycero-3-phosphocholine => sn-Glycerol 3-phosphate + Choline. sn-Glycero-3-phosphocholine + H2O <=> Choline + sn-Glycerol 3-phosphate (R01030, EC 3.1.4.46). Catalysed by glycerophosphoryl diester phosphodiesterase: DFI_03075, DFI_04495, DFI_11340.
  sn-Glycerol 3-phosphate <=> Glycerone phosphate. sn-Glycerol 3-phosphate + NAD+ <=> Glycerone phosphate + NADH + H+ (R00842, EC 1.1.1.94). Catalysed by glycerol-3-phosphate dehydrogenase (NAD(P)+): DFI_13285.
  1-Acyl-sn-glycerol 3-phosphate => Phosphatidate. Phosphatidate + CoA <=> 1-Acyl-sn-glycerol 3-phosphate + Acyl-CoA (R02241, EC 2.3.1.51). Catalysed by 1-acyl-sn-glycerol-3-phosphate acyltransferase: DFI_00340, DFI_11060.
  sn-Glycerol 3-phosphate <=> Glycerone phosphate. sn-Glycerol 3-phosphate + NADP+ <=> Glycerone phosphate + NADPH + H+ (R00844, EC 1.1.1.94). Catalysed by glycerol-3-phosphate dehydrogenase (NAD(P)+): DFI_13285.
  sn-Glycerol 3-phosphate <=> Glycerone phosphate. sn-Glycerol 3-phosphate + FAD <=> Glycerone phosphate + FADH2 (R00848, EC 1.1.5.3). Catalysed by glycerol-3-phosphate dehydrogenase: DFI_14170.
  sn-Glycerol 3-phosphate => 1-Acyl-sn-glycerol 3-phosphate. Acyl phosphate + sn-Glycerol 3-phosphate <=> 1-Acyl-sn-glycerol 3-phosphate + Orthophosphate (R12241, EC 2.3.1.275). Catalysed by acyl phosphate:glycerol-3-phosphate acyltransferase: DFI_00155, DFI_09410.
  sn-Glycero-3-phosphoethanolamine => Ethanolamine + sn-Glycerol 3-phosphate. sn-Glycero-3-phosphoethanolamine + H2O <=> Ethanolamine + sn-Glycerol 3-phosphate (R01470, EC 3.1.4.46). Catalysed by glycerophosphoryl diester phosphodiesterase: DFI_03075, DFI_04495, DFI_11340.
  Phosphatidylglycerophosphate => Phosphatidylglycerol. Phosphatidylglycerophosphate + H2O <=> Phosphatidylglycerol + Orthophosphate (R02029, EC 3.1.3.27). Catalysed by phosphatidylglycerophosphatase: DFI_02895.

[Compounds on the reference map, across all species]
Acyl-CoA; L-Serine; Acetaldehyde; sn-Glycerol 3-phosphate; Glycerone phosphate; Choline; Phosphatidylcholine; Ethanolamine; CDP-diacylglycerol; CDP-choline; Phosphatidylglycerol; Ethanolamine phosphate; Phosphatidylethanolamine; Phosphatidate; CDP-glycerol; CDP-ethanolamine; Choline phosphate; sn-Glycerol 1-phosphate; 1,2-Diacyl-sn-glycerol; sn-Glycero-3-phosphocholine; 1-Acyl-sn-glycerol 3-phosphate; 1-Phosphatidyl-D-myo-inositol; N-Methylethanolamine phosphate; sn-Glycero-3-phosphoethanolamine; Phosphatidyl-N-methylethanolamine; Acetylcholine; Phosphatidylserine; Acylglycerone phosphate; 1-Acylglycerophosphoinositol; L-Serine-phosphoethanolamine; Phosphatidylglycerophosphate; 2-Acyl-sn-glycerol 3-phosphate; 1-Acyl-sn-glycero-3-phosphocholine; 2-Acyl-sn-glycero-3-phosphocholine; Phosphatidyl-N-dimethylethanolamine; 1-Acyl-sn-glycero-3-phosphoethanolamine; 3-(O-Geranylgeranyl)-sn-glycerol 1-phosphate; 2,3-Bis-(O-geranylgeranyl)-sn-glycerol 1-phosphate; 2-Acyl-sn-glycero-3-phosphoethanolamine; 2-Acyl-sn-glycero-3-phosphoserine; Aminoacyl-phosphatidylglycerol; Cardiolipin; Triethanolamine; Diethanolamine; Phosphodimethylethanolamine; CDP-2,3-bis-(O-geranylgeranyl)-sn-glycerol; 1-Acyl-sn-glycero-3-phosphoserine; 1-Acyl-sn-glycero-3-phosphoglycerol; Monolysocardiolipin; Diacylglycerylhomoserine; Diacylglyceryl-N,N,N-trimethylhomoserine; 2,3-Bis-(O-geranylgeranyl)-sn-glycero-1-phospho-L-serine; 2,3-Bis-(O-phytanyl)-sn-glycerol 1-phosphate; Heptaprenylglyceryl phosphate; Heptaprenylglycerol; Diacetylheptaprenylglycerol

[Related pathways]
  Glycolysis / Gluconeogenesis; Glycine, serine and threonine metabolism; Glycerolipid metabolism; Inositol phosphate metabolism; Pyruvate metabolism
